# DNA replication - Athene cunicularia (burrowing owl)
KEGG pathway acun03030
Organism: Athene cunicularia (burrowing owl) (Eukaryotes > Animals > Birds > Strigiformes)
Derived from the reference map by orthology, which does not show that the pathway is active here.
Only part of this genome's gene assignments is listed here.
Class: Genetic Information Processing > Replication and repair

A complex network of interacting proteins and enzymes is required for DNA replication. Generally, DNA replication follows a multistep enzymatic pathway. At the DNA replication fork, a DNA helicase (DnaB or MCM complex) precedes the DNA synthetic machinery and unwinds the duplex parental DNA in cooperation with the SSB or RPA. On the leading strand, replication occurs continuously in a 5 to 3 direction, whereas on the lagging strand, DNA replication occurs discontinuously by synthesis and joining of short Okazaki fragments. In prokaryotes, the leading strand replication apparatus consists of a DNA polymerase (pol III core), a sliding clamp (beta), and a clamp loader (gamma delta complex). The DNA primase (DnaG) is needed to form RNA primers. Normally, during replication of the lagging-strand DNA template, an RNA primer is removed either by an RNase H or by the 5 to 3 exonuclease activity of DNA pol I, and the DNA ligase joins the Okazaki fragments. In eukaryotes, three DNA polymerases (alpha, delta, and epsilon) have been identified. DNA primase forms a permanent complex with DNA polymerase alpha. PCNA and RFC function as a clamp and a clamp loader. FEN 1 and RNase H1 remove the RNA from the Okazaki fragments and DNA ligase I joins the DNA.

Genes:
- MCM5 (113475878): DNA replication licensing factor MCM5 [K02209; EC 5.6.2.3]
- MCM4 (113476128): DNA replication licensing factor MCM4 [K02212; EC 5.6.2.3]
- POLA1 (113484106): DNA polymerase alpha subunit A [K02320; EC 2.7.7.7]
- POLE (113486328): DNA polymerase epsilon subunit 1 [K02324; EC 2.7.7.7]
- POLE2 (113480545): DNA polymerase epsilon subunit 2 [K02325; EC 2.7.7.7]
- POLE3 (113486569): DNA polymerase epsilon subunit 3 [K02326; EC 2.7.7.7]
- MCM2 (113484849): DNA replication licensing factor MCM2 [K02540; EC 5.6.2.3]
- MCM3 (113478885): DNA replication licensing factor MCM3 [K02541; EC 5.6.2.3]
- MCM6 (113482160): DNA replication licensing factor MCM6 [K02542; EC 5.6.2.3]
- PRIM2 (113477627): DNA primase large subunit [K02685]
- SSBP1 (113475907): single-stranded DNA-binding protein, mitochondrial [K03111]
- RNASEH1 (113477601): ribonuclease HI [K03469; EC 3.1.26.4]
- POLD3 (113481445): DNA polymerase delta subunit 3 [K03504]
- FEN1 (113481020): flap endonuclease-1 [K04799; EC 3.1.-.-]
- PCNA (113488131): proliferating cell nuclear antigen [K04802]
- RPA1 (113487185): replication factor A1 [K07466]
- RPA2 (113488294): replication factor A2 [K10739]
- RPA3 (113477071): replication factor A3 [K10740]
- DNA2 (113481886): DNA replication ATP-dependent helicase/nuclease Dna2 [K10742; EC 5.6.2.3, 3.1.-.-]
- RNASEH2B (113477648): ribonuclease H2 subunit B [K10744]
- RFC1 (113479204): replication factor C subunit 1 [K10754]
- RFC4 (113483222): replication factor C subunit 2/4 [K10755]
- RFC2 (113487248): replication factor C subunit 2/4 [K10755]
- RFC3 (113485261): replication factor C subunit 3/5 [K10756]
- RFC5 (113486184): replication factor C subunit 3/5 [K10756]
